One subsystem of Gut microbiome atlas model msp_1677, a genome-scale metabolic model of unclassified Clostridium (metagenomic species pangenome msp_1677): 37 reactions.
The model file names no subsystems; reactions are grouped by the subsystem or pathway that their identifiers have in BiGG, VMH, KEGG or MetaCyc, so a group may be only a fragment of its pathway.

- ATP + Acetyl-CoA + H2CO3 ⇌ ADP + Phosphate + H+ + Malonyl-CoA in the cytosol. Acetyl-CoA:carbon-dioxide ligase (ADP-forming) (EC 6.4.1.2), no gene assigned.
- Malonyl-CoA + ACP ⇌ CoA + Malonyl-acyl-carrierprotein- in the cytosol. malonyl-ACP:[acyl-carrier-protein] transferase (EC 2.3.1.0, 2.3.1.39, 2.3.1.85, 2.3.1.86), no gene assigned.
- H+ + Octanoyl-ACP + Malonyl-acyl-carrierprotein- → CO2 + 3-oxodecanoyl-acp + ACP in the cytosol. Octanoyl-[acyl-carrier protein]:malonyl-[acyl-carrier-protein] (EC 2.3.1.41, 2.3.1.85, 2.3.1.86, 2.3.1.179, 2.3.1.180), no gene assigned.
- NADPH + H+ + 3-oxodecanoyl-acp → NADP + (R)-3-Hydroxydecanoyl-[acyl-carrier protein] in the cytosol. (3R)-3-Hydroxydecanoyl-[acyl-carrier-protein]:NADP+ oxidoreductase (EC 1.1.1.100, 2.3.1.85, 2.3.1.86), no gene assigned.
- (R)-3-Hydroxydecanoyl-[acyl-carrier protein] ⇌ H2O + (2E)-Decenoyl-[acp] in the cytosol. (3R)-3-Hydroxybutanoyl-[acyl-carrier-protein] hydro-lyase (EC 2.3.1.85, 2.3.1.86, 4.2.1.58, 4.2.1.60, 4.2.1.61), no gene assigned.
- NADH + H+ + (2E)-Decenoyl-[acp] → NAD + Decanoyl-ACP in the cytosol. Decanoyl-[acyl-carrier protein]:malonyl-CoA (EC 1.3.1.9, 2.3.1.86), no gene assigned.
- H+ + Decanoyl-ACP + Malonyl-acyl-carrierprotein- → CO2 + 3-oxododecanoyl-acp + ACP in the cytosol. Decanoyl-[acyl-carrier protein]:malonyl-[acyl-carrier-protein] (EC 2.3.1.41, 2.3.1.85, 2.3.1.86, 2.3.1.179, 2.3.1.180), no gene assigned.
- NADPH + H+ + 3-oxododecanoyl-acp → NADP + D-3-Hydroxydodecanoyl-[acp] in the cytosol. (3R)-3-Hydroxydodecanoyl-[acyl-carrier-protein]:NADP+ oxidoreductase (EC 1.1.1.100, 2.3.1.85, 2.3.1.86), no gene assigned.
- D-3-Hydroxydodecanoyl-[acp] ⇌ H2O + (2E)-Dodecenoyl-[acp] in the cytosol. (3R)-3-Hydroxybutanoyl-[acyl-carrier-protein] hydro-lyase (EC 2.3.1.85, 2.3.1.86, 4.2.1.58, 4.2.1.60, 4.2.1.61), no gene assigned.
- NADH + H+ + (2E)-Dodecenoyl-[acp] → NAD + Dodecanoyl-ACP in the cytosol. Dodecanoyl-[acyl-carrier protein]:malonyl-CoA (EC 1.3.1.9, 2.3.1.86), no gene assigned.
- H+ + Dodecanoyl-ACP + Malonyl-acyl-carrierprotein- → CO2 + 3-oxotetradecanoyl-acp + ACP in the cytosol. dodecanoyl-[acyl-carrier-protein]:malonyl-[acyl-carrier-protein] (EC 2.3.1.41, 2.3.1.85, 2.3.1.86, 2.3.1.179, 2.3.1.180), no gene assigned.
- NADPH + H+ + 3-oxotetradecanoyl-acp → NADP + HMA in the cytosol. (3R)-3-Hydroxytetradecanoyl-[acyl-carrier-protein]:NADP+ (EC 1.1.1.100, 2.3.1.85, 2.3.1.86), no gene assigned.
- HMA ⇌ H2O + (2E)-Tetradecenoyl-[acp] in the cytosol. (3R)-3-Hydroxypalmitoyl-[acyl-carrier-protein] hydro-lyase (EC 2.3.1.85, 2.3.1.86, 4.2.1.61), no gene assigned.
- NADH + H+ + (2E)-Tetradecenoyl-[acp] → NAD + Myristoyl-ACP in the cytosol. Tetradecanoyl-[acyl-carrier protein]:malonyl-CoA (EC 1.3.1.9, 2.3.1.86), no gene assigned.
- H+ + Myristoyl-ACP + Malonyl-acyl-carrierprotein- → CO2 + 3-oxohexadecanoyl-acp + ACP in the cytosol. Tetradecanoyl-[acyl-carrier protein]:malonyl-[acyl-carrier-protein] (EC 2.3.1.41, 2.3.1.85, 2.3.1.86, 2.3.1.179, 2.3.1.180), no gene assigned.
- NADPH + H+ + 3-oxohexadecanoyl-acp → NADP + R-3-hydroxypalmitoyl-acyl-carrierprotein- in the cytosol. (3R)-3-Hydroxypalmitoyl-[acyl-carrier-protein]:NADP+ oxidoreductase (EC 1.1.1.100, 2.3.1.85, 2.3.1.86), no gene assigned.
- R-3-hydroxypalmitoyl-acyl-carrierprotein- ⇌ H2O + (2E)-Hexadecenoyl-[acp] in the cytosol. (3R)-3-Hydroxypalmitoyl-[acyl-carrier-protein] hydro-lyase (EC 2.3.1.85, 2.3.1.86, 4.2.1.61), no gene assigned.
- NADH + H+ + (2E)-Hexadecenoyl-[acp] → NAD + hexadecanoyl-acp in the cytosol. Hexadecanoyl-[acyl-carrier protein]:malonyl-CoA (EC 1.3.1.9, 2.3.1.86), no gene assigned.
- H2O + Dodecanoyl-ACP → H+ + ddca + ACP in the cytosol. Dodecanoyl-[acyl-carrier-protein] hydrolase (EC 3.1.2.21, 3.1.2.14), no gene assigned.
- H2O + Decanoyl-ACP → H+ + Decanoate + ACP in the cytosol. fatty-acyl-ACP hydrolase (EC 3.1.2.14, 3.1.2.-), no gene assigned.
- H+ + Butyryl-ACP + Malonyl-acyl-carrierprotein- → CO2 + 3-Oxohexanoyl-[acp] + ACP in the cytosol. butyryl-[acyl-carrier protein]:malonyl-[acyl-carrier-protein] (EC 2.3.1.41, 2.3.1.85, 2.3.1.86, 2.3.1.179, 2.3.1.180), no gene assigned.
- NADPH + H+ + 3-Oxohexanoyl-[acp] → NADP + D-3-Hydroxyhexanoyl-[acp] in the cytosol. (3R)-3-Hydroxyhexanoyl-[acyl-carrier-protein]:NADP+ oxidoreductase (EC 1.1.1.100, 2.3.1.85, 2.3.1.86), no gene assigned.
- D-3-Hydroxyhexanoyl-[acp] ⇌ H2O + (2E)-Hexenoyl-[acp] in the cytosol. (3R)-3-Hydroxybutanoyl-[acyl-carrier-protein] hydro-lyase (EC 2.3.1.85, 2.3.1.86, 4.2.1.58), no gene assigned.
- NADH + H+ + (2E)-Hexenoyl-[acp] → NAD + Hexanoyl-ACP in the cytosol. Hexanoyl-[acyl-carrier protein]:malonyl-CoA (EC 1.3.1.9, 2.3.1.86), no gene assigned.
- H+ + Hexanoyl-ACP + Malonyl-acyl-carrierprotein- → CO2 + 3-oxooctanoyl-acp + ACP in the cytosol. hexanoyl-[acyl-carrier protein]:malonyl-[acyl-carrier-protein] (EC 2.3.1.41, 2.3.1.85, 2.3.1.86, 2.3.1.179, 2.3.1.180), no gene assigned.
- NADPH + H+ + 3-oxooctanoyl-acp → NADP + (R)-3-Hydroxyoctanoyl-[acyl-carrier protein] in the cytosol. (3R)-3-Hydroxyoctanoyl-[acyl-carrier-protein]:NADP+ oxidoreductase (EC 1.1.1.100, 2.3.1.85, 2.3.1.86), no gene assigned.
- (R)-3-Hydroxyoctanoyl-[acyl-carrier protein] ⇌ H2O + (2E)-Octenoyl-[acp] in the cytosol. (3R)-3-Hydroxybutanoyl-[acyl-carrier-protein] hydro-lyase (EC 2.3.1.85, 2.3.1.86, 4.2.1.58, 4.2.1.59, 4.2.1.61), no gene assigned.
- NADH + H+ + (2E)-Octenoyl-[acp] → NAD + Octanoyl-ACP in the cytosol. Octanoyl-[acyl-carrier protein]:malonyl-CoA (EC 1.3.1.9, 2.3.1.86), no gene assigned.
- H2O + Octanoyl-ACP → H+ + octanoate + ACP in the cytosol. fatty-acyl-ACP hydrolase (EC 3.1.2.14, 3.1.2.-), no gene assigned.
- H+ + Malonyl-acyl-carrierprotein- + Acetyl-ACP → CO2 + Acetoacetyl-ACP + ACP in the cytosol. Acyl-[acyl-carrier-protein]:malonyl-[acyl-carrier-protein] (EC 2.3.1.41, 2.3.1.85, 2.3.1.86, 2.3.1.179, 2.3.1.180), no gene assigned.
- NADP + (R)-3-Hydroxybutanoyl-[acyl-carrier protein] ⇌ NADPH + H+ + Acetoacetyl-ACP in the cytosol. (3R)-3-Hydroxybutanoyl-[acyl-carrier protein]:NADP+ oxidoreductase (EC 1.1.1.100, 2.3.1.85, 2.3.1.86), no gene assigned.
- ATP + CoA + H+ + Palmitate → PPi + AMP + Palmitoyl-CoA in the cytosol. Palmitate:CoA ligase (AMP-forming) (EC 6.2.1.3), no gene assigned.
- (R)-3-Hydroxybutanoyl-[acyl-carrier protein] ⇌ H2O + But-2-enoyl-[acyl-carrier protein] in the cytosol. (3R)-3-Hydroxybutanoyl-[acyl-carrier-protein] hydro-lyase (EC 4.2.1.58), no gene assigned.
- NADH + H+ + But-2-enoyl-[acyl-carrier protein] → NAD + Butyryl-ACP in the cytosol. Butyryl-[acyl-carrier protein]:malonyl-CoA (EC 1.3.1.9, 2.3.1.86), no gene assigned.
- NADPH + H+ + 3-Oxostearoyl-[acp] → NADP + 3-Hydroxystearoyl-[acp] in the cytosol. 3oxoacyl-acp reductase (c18:0) (EC 1.1.1.100), no gene assigned.
- H2O + (2E)-Octadecenoyl-[acp] → 3-Hydroxystearoyl-[acp] in the cytosol. 3hydroxyacyl-acp dehydratase (c18:0) (EC 4.2.1.-), no gene assigned.
- NADH + H+ + (2E)-Octadecenoyl-[acp] → NAD + Stearoyl-[acyl-carrier protein] in the cytosol. rxn07579 (EC 1.3.1.-), no gene assigned.

Subsystem: Fatty acid biosynthesis